# RNA biosynthesis > DNA-dependent RNA polymerase (Pol) complexes > Pol I-V shared regulatory components > subunit 10

Organism: Micromonas commoda
Source: MapMan bin assignment (PLAZA 5.0)

Genes assigned to this bin (1):
- MCO02G327

Identifier: 15.1.6.8
Parent bin: RNA biosynthesis > DNA-dependent RNA polymerase (Pol) complexes > Pol I-V shared regulatory components
